Pathway: Nicotinate and nicotinamide metabolism - Flagellimonas ulvae
KEGG pathway fue00760
Organism: Flagellimonas ulvae (Prokaryotes > Bacteria > Bacteroidota > Flagellimonas)
Projected from a reference pathway through KEGG orthologs, so not all of it need apply to this organism.
Only part of this genome's gene assignments is listed here.
Class: Metabolism > Metabolism of cofactors and vitamins

Reactions
- Nicotinate D-ribonucleotide => Nicotinate D-ribonucleoside. Nicotinate D-ribonucleotide + H2O <=> Nicotinate D-ribonucleoside + Orthophosphate (R03346, EC 3.1.3.5). Catalysed by 5'/3'-nucleotidase: surE (ACOKFD_09540).
- Nicotinamide D-ribonucleotide => Nicotinamide-beta-riboside. Nicotinamide D-ribonucleotide + H2O <=> Nicotinamide-beta-riboside + Orthophosphate (R02323, EC 3.1.3.5). Catalysed by 5'/3'-nucleotidase: surE.
